Pathway: Phenylalanine metabolism - Niveispirillum cyanobacteriorum
KEGG pathway ncb00360
Organism: Niveispirillum cyanobacteriorum (Prokaryotes > Bacteria > Alphaproteobacteria > Niveispirillum)
Genes are placed on KEGG's reference pathway by orthology. The organism may not use every step.
Class: Metabolism > Amino acid metabolism

Phenylacetate degradation, phenylaxetate => acetyl-CoA/succinyl-CoA (module M00878, partly present):
1) Phenylacetic acid => Phenylacetyl-CoA. ATP + Phenylacetic acid + CoA <=> AMP + Diphosphate + Phenylacetyl-CoA (R02539, EC 6.2.1.30). Catalysed by phenylacetate-CoA ligase: paaF (C0V82_12895), C0V82_13780, C0V82_18440.
2) Phenylacetyl-CoA => 2-(1,2-Epoxy-1,2-dihydrophenyl)acetyl-CoA. Phenylacetyl-CoA + Oxygen + NADPH + H+ <=> 2-(1,2-Epoxy-1,2-dihydrophenyl)acetyl-CoA + H2O + NADP+ (R09838, EC 1.14.13.149). Catalysed by ring-1,2-phenylacetyl-CoA epoxidase subunit PaaA: C0V82_12820; ring-1,2-phenylacetyl-CoA epoxidase subunit PaaB: C0V82_12815; ring-1,2-phenylacetyl-CoA epoxidase subunit PaaC: paaI (C0V82_12810); ring-1,2-phenylacetyl-CoA epoxidase subunit PaaD: paaJ (C0V82_12805); ring-1,2-phenylacetyl-CoA epoxidase subunit PaaE: paaK (C0V82_12800).
3) 2-(1,2-Epoxy-1,2-dihydrophenyl)acetyl-CoA <=> 2-Oxepin-2(3H)-ylideneacetyl-CoA (R09837, EC 5.3.3.18). Catalysed by 2-(1,2-epoxy-1,2-dihydrophenyl)acetyl-CoA isomerase: C0V82_12840, C0V82_24585.
4) 2-Oxepin-2(3H)-ylideneacetyl-CoA => 3-Oxo-5,6-dehydrosuberyl-CoA semialdehyde. 2-Oxepin-2(3H)-ylideneacetyl-CoA + H2O <=> 3-Oxo-5,6-dehydrosuberyl-CoA semialdehyde (R09836, EC 3.3.2.12). Catalysed by oxepin-CoA hydrolase / 3-oxo-5,6-dehydrosuberyl-CoA semialdehyde dehydrogenase: C0V82_12845.
5) 3-Oxo-5,6-dehydrosuberyl-CoA semialdehyde => 3-Oxo-5,6-dehydrosuberyl-CoA. 3-Oxo-5,6-dehydrosuberyl-CoA semialdehyde + NADP+ + H2O <=> 3-Oxo-5,6-dehydrosuberyl-CoA + NADPH + H+ (R09820, EC 1.2.1.91). Catalysed by oxepin-CoA hydrolase / 3-oxo-5,6-dehydrosuberyl-CoA semialdehyde dehydrogenase: C0V82_12845.
6) 3-Oxo-5,6-dehydrosuberyl-CoA => 5-Carboxy-2-pentenoyl-CoA. 3-Oxo-5,6-dehydrosuberyl-CoA + CoA <=> 5-Carboxy-2-pentenoyl-CoA + Acetyl-CoA (R09839, EC 2.3.1.223). Catalysed by 2-(1,2-epoxy-1,2-dihydrophenyl)acetyl-CoA isomerase: C0V82_12840, C0V82_24585.
7) 5-Carboxy-2-pentenoyl-CoA => (3S)-3-Hydroxyadipyl-CoA. 5-Carboxy-2-pentenoyl-CoA + H2O <=> (3S)-3-Hydroxyadipyl-CoA (R06942, EC 4.2.1.17). Catalysed by enoyl-CoA hydratase: C0V82_23500.
8) (3S)-3-Hydroxyadipyl-CoA => 3-Oxoadipyl-CoA. (3S)-3-Hydroxyadipyl-CoA + NAD+ <=> 3-Oxoadipyl-CoA + NADH + H+ (R06941, EC 1.1.1.157). Catalysed by 3-hydroxybutyryl-CoA dehydrogenase: C0V82_11270, C0V82_12835, C0V82_22830.
9) 3-Oxoadipyl-CoA => Succinyl-CoA. Reaction R00829. No gene is listed for this step.

Trans-cinnamate degradation, trans-cinnamate => acetyl-CoA (module M00545, partly present):
1) trans-Cinnamate => cis-3-(3-Carboxyethenyl)-3,5-cyclohexadiene-1,2-diol. trans-Cinnamate + Oxygen + NADH + H+ <=> cis-3-(3-Carboxyethenyl)-3,5-cyclohexadiene-1,2-diol + NAD+ (R06783, EC 1.14.12.19). Catalysed by 3-phenylpropionate/trans-cinnamate dioxygenase ferredoxin reductase component: C0V82_25540; 3-phenylpropionate/trans-cinnamate dioxygenase ferredoxin component: C0V82_25775.
2) cis-3-(3-Carboxyethenyl)-3,5-cyclohexadiene-1,2-diol => trans-2,3-Dihydroxycinnamate. Reaction R06785. No gene is listed for this step.
3) From the substrate of step 1: trans-Cinnamate => trans-3-Hydroxycinnamate. Reaction R06781. No gene is listed for this step.
4) trans-3-Hydroxycinnamate => trans-2,3-Dihydroxycinnamate. trans-3-Hydroxycinnamate + Oxygen + NADH + H+ <=> trans-2,3-Dihydroxycinnamate + H2O + NAD+ (R06787, EC 1.14.13.127). Catalysed by 3-(3-hydroxy-phenyl)propionate hydroxylase: C0V82_19750.
5) trans-2,3-Dihydroxycinnamate => 2-Hydroxy-6-ketononatrienedioate. Reaction R06788. No gene is listed for this step.
6) 2-Hydroxy-6-ketononatrienedioate => 2-Hydroxy-2,4-pentadienoate. 2-Hydroxy-6-ketononatrienedioate + H2O <=> 2-Hydroxy-2,4-pentadienoate + Fumarate (R06789, EC 3.7.1.14). Catalysed by 2-hydroxy-6-oxonona-2,4-dienedioate hydrolase: C0V82_22375, C0V82_22380.
7) 2-Hydroxy-2,4-pentadienoate => 4-Hydroxy-2-oxopentanoate. 2-Hydroxy-2,4-pentadienoate + H2O <=> 4-Hydroxy-2-oxopentanoate (R02601, EC 4.2.1.80). Catalysed by 2-keto-4-pentenoate hydratase: C0V82_01350, C0V82_23960.
8) 4-Hydroxy-2-oxopentanoate => Acetaldehyde. Acetaldehyde + Pyruvate <=> 4-Hydroxy-2-oxopentanoate (R00750, EC 4.1.3.39). Catalysed by 4-hydroxy 2-oxovalerate aldolase: dmpG (C0V82_21140), C0V82_23400.
9) Acetaldehyde <=> Acetyl-CoA. Acetaldehyde + CoA + NAD+ <=> Acetyl-CoA + NADH + H+ (R00228, EC 1.2.1.10). Catalysed by acetaldehyde dehydrogenase: C0V82_21145.

Further reactions:
* 2-Hydroxy-6-oxonona-2,4-diene-1,9-dioate => Succinate + 2-Hydroxy-2,4-pentadienoate. 2-Hydroxy-2,4-pentadienoate + Succinate <=> 2-Hydroxy-6-oxonona-2,4-diene-1,9-dioate + H2O (R02603, EC 3.7.1.14). Catalysed by 2-hydroxy-6-oxonona-2,4-dienedioate hydrolase: C0V82_22375, C0V82_22380.
* 3-(3-Hydroxyphenyl)propanoic acid => 3-(2,3-Dihydroxyphenyl)propanoate. 3-(3-Hydroxyphenyl)propanoic acid + Oxygen + NADH + H+ <=> 3-(2,3-Dihydroxyphenyl)propanoate + H2O + NAD+ (R06786, EC 1.14.13.127). Catalysed by 3-(3-hydroxy-phenyl)propionate hydroxylase: C0V82_19750.
* Phenylpropanoate => cis-3-(Carboxy-ethyl)-3,5-cyclo-hexadiene-1,2-diol. Phenylpropanoate + Oxygen + NADH + H+ <=> cis-3-(Carboxy-ethyl)-3,5-cyclo-hexadiene-1,2-diol + NAD+ (R06782, EC 1.14.12.19). Catalysed by 3-phenylpropionate/trans-cinnamate dioxygenase ferredoxin reductase component: C0V82_25540; 3-phenylpropionate/trans-cinnamate dioxygenase ferredoxin component: C0V82_25775.
* Phenylacetyl-CoA => Phenylacetic acid. Phenylacetyl-CoA + H2O <=> Phenylacetic acid + CoA (R09840, EC 3.1.2.-). Catalysed by acyl-CoA thioesterase: paaD (C0V82_12830).
* Phenylpyruvate <=> L-Phenylalanine. L-Phenylalanine + 2-Oxoglutarate <=> Phenylpyruvate + L-Glutamate (R00694, EC 2.6.1.1, 2.6.1.57, 2.6.1.9). Catalysed by aspartate aminotransferase: C0V82_04735; histidinol-phosphate aminotransferase: C0V82_16775; aromatic-amino-acid transaminase: C0V82_16880.
* D-Phenylalanine => Phenylpyruvate. D-Phenylalanine + H2O + Quinone <=> Phenylpyruvate + Ammonia + Hydroquinone (R01374, EC 1.4.5.1). Catalysed by D-amino-acid dehydrogenase: C0V82_13645.
* Phenylpyruvate => 2-Hydroxyphenylacetate. Phenylpyruvate + Oxygen <=> 2-Hydroxyphenylacetate + CO2 (R01372, EC 1.13.11.27). Catalysed by 4-hydroxyphenylpyruvate dioxygenase: hppD (C0V82_10710).
* Phenylacetaldehyde <=> Phenylacetic acid. Phenylacetaldehyde + NAD+ + H2O <=> Phenylacetic acid + NADH + H+ (R02536, EC 1.2.1.39). Catalysed by phenylacetaldehyde dehydrogenase: C0V82_17340, C0V82_18410.
* D-Phenylalanine <=> Phenylpyruvate. D-Phenylalanine + 2-Oxoglutarate <=> Phenylpyruvate + D-Glutamate (R01582, EC 2.6.1.21). Catalysed by D-alanine transaminase: C0V82_04590.
* 2-Phenylacetamide => Phenylacetic acid. 2-Phenylacetamide + H2O <=> Phenylacetic acid + Ammonia (R02540, EC 3.5.1.4). Catalysed by amidase: C0V82_01555, C0V82_20265.
* L-Phenylalanine => N-Acetyl-L-phenylalanine. Acetyl-CoA + L-Phenylalanine <=> CoA + N-Acetyl-L-phenylalanine (R00693, EC 2.3.1.53). Catalysed by L-phenylalanine/L-methionine N-acetyltransferase: C0V82_10735.
* L-Phenylalanine => 2-Phenylacetamide. L-Phenylalanine + Oxygen <=> 2-Phenylacetamide + CO2 (R00698, EC 1.11.1.21). Catalysed by catalase-peroxidase: katG (C0V82_10220).
* Phenethylamine <=> Phenylacetaldehyde. Phenethylamine + Oxygen + H2O <=> Phenylacetaldehyde + Ammonia + Hydrogen peroxide (R02613, EC 1.4.3.4). Catalysed by monoamine oxidase: C0V82_13300, C0V82_17355.
* L-Phenylalanine => L-Tyrosine. Tetrahydrobiopterin + L-Phenylalanine + Oxygen <=> Dihydrobiopterin + L-Tyrosine + H2O (R01795, EC 1.14.16.1). Catalysed by phenylalanine-4-hydroxylase: C0V82_10720.
